XMP biosynthesis via de novo pathway in Rickenella mellea

Class: Purine metabolism. Proteins placed by automatic annotation (unreviewed entries).

Sub-pathway: XMP from IMP
Step 1 of 1: IMP dehydrogenase (EC 1.1.1.205). Genes: BD410DRAFT_775062 (A0A4Y7PSP4)
  IMP + NAD(+) + H2O = XMP + NADH + H(+) [RHEA:11708]
